# Protein modification > phosphorylation > CAMK protein kinase superfamily > SNF1-related protein kinase (SnRK3)

Organism: Triticum aestivum
Source: MapMan bin assignment (PLAZA 5.0)

Genes assigned to this bin (78):
CIPK23, LOC100682481, LOC101290629, LOC101290673, LOC123043622, LOC123043693, LOC123051501, LOC123051562, LOC123051934, LOC123052860, LOC123058112, LOC123058587, LOC123060062, LOC123060620, LOC123061270, LOC123062115, LOC123062454, LOC123062858, LOC123065102, LOC123065689, LOC123069261, LOC123069814, LOC123071241, LOC123074773, LOC123077673,
LOC123077778, LOC123078330, LOC123079596, LOC123082115, LOC123085716, LOC123085808, LOC123086387, LOC123086467, LOC123087736, LOC123091657, LOC123092290, LOC123093554, LOC123094630, LOC123095698, LOC123096485, LOC123096565, LOC123097531, LOC123098825, LOC123099711, LOC123103170, LOC123103875, LOC123103876, LOC123105764, LOC123110850, LOC123111367,
LOC123112101, LOC123112102, LOC123120368, LOC123121630, LOC123121631, LOC123130472, LOC123132369, LOC123135353, LOC123136423, LOC123136581, LOC123136971, LOC123140015, LOC123143932, LOC123144097, LOC123148199, LOC123158816, LOC123158991, LOC123165470, LOC123180345, LOC123180346, LOC123182366, LOC123187420, LOC123187812, LOC123190439, LOC123190446,
LOC542771, TraesCS2A03G0220200, TraesCS7A03G0860500

Identifier: 18.4.5.3
Parent bin: Protein modification > phosphorylation > CAMK protein kinase superfamily
